Alternate Carbon Metabolism in Bathymodiolus azoricus thioautotrophic gill symbiont BazSymA
Subsystem of EMBL GEMs Bathymodiolus azoricus thioautotrophic gill symbiont BazSymA, a genome-scale metabolic model of Bathymodiolus azoricus thioautotrophic gill symbiont BazSymA. It holds 27 reactions and 17 genes.
The model file names no subsystems; reactions are grouped by the subsystem or pathway that their identifiers have in BiGG, VMH, KEGG or MetaCyc, so a group may be only a fragment of its pathway.

- D-Ribulose 5-phosphate <=> D-Arabinose 5-phosphate in the cytosol. Arabinose-5-phosphate isomerase (EC 5.3.1.13), encoded by WP_090715661.1.
- ATP + Coenzyme A + Propionate (n-C3:0) => ADP + Phosphate + Propanoyl-CoA in the cytosol. Acetate-CoA ligase (ADP-forming) (EC 6.2.1.13), encoded by WP_090715897.1.
- H2O + Oxaloacetate + Propanoyl-CoA => 2-Methylcitrate + Coenzyme A + H+ in the cytosol. 2-methylcitrate synthase (EC 2.3.3.5), no gene assigned.
- 2-Methylcitrate => Cis-2-Methylaconitate + H2O in the cytosol. 2-methylcitrate dehydratase (EC 4.2.1.79), no gene assigned.
- Cis-2-Methylaconitate + H2O <=> Methylisocitrate in the cytosol. 2-methylisocitrate dehydratase (EC 4.2.1.99), encoded by WP_090718402.1.
- Methylisocitrate <=> Pyruvate + Succinate in the cytosol. Methylisocitrate lyase (EC 4.1.3.30), no gene assigned.
- 2-Oxobutanoate + Coenzyme A + Ferredoxin (oxidized form 4:2) <=> CO2 + H+ + Propanoyl-CoA + Ferredoxin (reduced form 4:2) in the cytosol. Pyruvate synthase, no gene assigned.
- 3-Methyl-2-oxobutanoate + Coenzyme A + Ferredoxin (oxidized form 4:2) <=> CO2 + H+ + Isobutyryl-CoA + Ferredoxin (reduced form 4:2) in the cytosol. 3-methyl-2-oxobutanoate dehydrogenase (ferredoxin), no gene assigned.
- N-acetylmuramate 6-phosphate + H2O => N-Acetyl-D-glucosamine 6-phosphate + D-Lactate in the cytosol. N-acetylmuramate 6-phosphate hydrolase (EC 4.2.1.126), no gene assigned.
- D-Glyceraldehyde + H+ + Nicotinamide adenine dinucleotide - reduced <=> Glycerol + Nicotinamide adenine dinucleotide in the cytosol. Alcohol dehydrogenase (glycerol) (EC 1.1.1.72), no gene assigned.
- ATP + Glycerol => ADP + Glycerol 3-phosphate + H+ in the cytosol. Glycerol kinase (EC 2.7.1.30), no gene assigned.
- Glycerol 3-phosphate + Nicotinamide adenine dinucleotide phosphate <=> Dihydroxyacetone phosphate + H+ + Nicotinamide adenine dinucleotide phosphate - reduced in the cytosol. Glycerol-3-phosphate dehydrogenase (NADP) (EC 1.1.1.94), encoded by WP_090716022.1.
- Allantoate + 2 H+ + 2 H2O => CO2 + 2 Ammonium + (-)-Ureidoglycolate in the cytosol. Allantoate amidohydrolase (EC 3.5.3.9), no gene assigned.
- H2O + Cyclic diguanosine monophosphate => H+ + 5-Phosphoguanylyl(3->5)guanosine in the cytosol. 3,5-cyclic-nucleotide phosphodiesterase, encoded by WP_090714960.1 or WP_090716941.1 or WP_090716954.1 or WP_090717804.1.
- ATP + D-Fructose 1-phosphate => ADP + D-Fructose 1,6-bisphosphate + H+ in the cytosol. Fructose-1-phosphate kinase (EC 2.7.1.56), no gene assigned.
- ATP + D-Galactose <=> ADP + Alpha-D-Galactose 1-phosphate + H+ in the cytosol. Galactokinase (EC 2.7.1.6), no gene assigned.
- Alpha-D-Galactose 1-phosphate + UDPglucose <=> D-Glucose 1-phosphate + UDPgalactose in the cytosol. UDPglucose--hexose-1-phosphate uridylyltransferase (EC 2.7.7.12), no gene assigned.
- D-Glucose 1-phosphate <=> D-Glucose 6-phosphate in the cytosol. Phosphoglucomutase (EC 5.4.2.5), encoded by WP_090716312.1.
- UDPglucose <=> UDPgalactose in the cytosol. UDPglucose 4-epimerase (EC 5.1.3.2), encoded by WP_090716867.1.
- 2-Phosphoglycolate + H2O => Glycolate + Phosphate in the cytosol. Phosphoglycolate phosphatase (EC 3.1.3.18), encoded by WP_090714347.1 or WP_090715359.1.
- Glycolate + Ubiquinone-8 => Glyoxylate + Ubiquinol-8 in the cytosol. Glycolate oxidase, encoded by (WP_090717616.1 and WP_090717619.1) or (WP_090715328.1 and WP_090717616.1 and WP_090717619.1).
- Glycolate + Menaquinone 8 => Glyoxylate + Menaquinol 8 in the cytosol. Glycolate oxidase, encoded by (WP_090717616.1 and WP_090717619.1) or (WP_090715328.1 and WP_090717616.1 and WP_090717619.1).
- 2-Demethylmenaquinone 8 + Glycolate => 2-Demethylmenaquinol 8 + Glyoxylate in the cytosol. Glycolate oxidase, encoded by (WP_090717616.1 and WP_090717619.1) or (WP_090715328.1 and WP_090717616.1 and WP_090717619.1).
- D-Mannose 1-phosphate <=> D-Mannose 6-phosphate in the cytosol. Phosphomannomutase (EC 5.4.2.8), encoded by WP_090718501.1.
- D-Mannose 6-phosphate <=> D-Fructose 6-phosphate in the cytosol. Mannose-6-phosphate isomerase (EC 5.3.1.8), encoded by WP_090716881.1.
- 2-Deoxy-D-ribose 1-phosphate <=> 2-Deoxy-D-ribose 5-phosphate in the cytosol. Phosphopentomutase 2 (deoxyribose) (EC 5.4.2.7), no gene assigned.
- 2-Deoxy-D-ribose 5-phosphate => Acetaldehyde + Glyceraldehyde 3-phosphate in the cytosol. Deoxyribose-phosphate aldolase (EC 4.1.2.4), no gene assigned.